Organism: Boechera stricta
Source: PlantRegMap (part 2 of 4)
Method: promoter scan with the factor's binding motif, no further support

Genes with the motif in their promoter, continued:
Bostr.15697s0145, Bostr.15697s0149, Bostr.15697s0153, Bostr.15697s0156, Bostr.15697s0157, Bostr.15697s0158, Bostr.15697s0161, Bostr.15697s0163, Bostr.15697s0172, Bostr.15697s0177, Bostr.15697s0178, Bostr.15697s0179, Bostr.15697s0181, Bostr.15697s0184, Bostr.15697s0191, Bostr.15697s0193, Bostr.15697s0195, Bostr.15697s0197, Bostr.15697s0211, Bostr.15697s0220, Bostr.15697s0224, Bostr.15697s0226, Bostr.15697s0231, Bostr.15697s0233, Bostr.15697s0235,
Bostr.15697s0246, Bostr.15697s0250, Bostr.15697s0251, Bostr.15697s0259, Bostr.15697s0274, Bostr.15697s0277, Bostr.15697s0278, Bostr.15697s0289, Bostr.15697s0292, Bostr.15697s0294, Bostr.15697s0295, Bostr.15697s0297, Bostr.15697s0299, Bostr.15697s0303, Bostr.15697s0304, Bostr.15697s0305, Bostr.15697s0308, Bostr.15697s0315, Bostr.15697s0329, Bostr.15697s0331, Bostr.15697s0332, Bostr.15697s0334, Bostr.15697s0337, Bostr.15697s0340, Bostr.15697s0343,
Bostr.15697s0345, Bostr.15697s0346, Bostr.15697s0347, Bostr.15697s0359, Bostr.15697s0375, Bostr.15697s0376, Bostr.15697s0379, Bostr.15697s0381, Bostr.15697s0383, Bostr.15697s0389, Bostr.15697s0400, Bostr.15697s0402, Bostr.15697s0403, Bostr.15697s0405, Bostr.15697s0418, Bostr.15697s0420, Bostr.15697s0422, Bostr.15697s0427, Bostr.15697s0441, Bostr.15697s0442, Bostr.15697s0446, Bostr.15697s0447, Bostr.15697s0450, Bostr.15697s0454, Bostr.15697s0455,
Bostr.15697s0456, Bostr.15697s0461, Bostr.15697s0469, Bostr.15697s0470, Bostr.15697s0471, Bostr.15774s0001, Bostr.15774s0002, Bostr.15774s0005, Bostr.15774s0006, Bostr.15774s0010, Bostr.15774s0013, Bostr.15774s0020, Bostr.15774s0025, Bostr.15774s0032, Bostr.15774s0038, Bostr.15774s0040, Bostr.15774s0046, Bostr.15774s0047, Bostr.15774s0053, Bostr.15774s0055, Bostr.15774s0064, Bostr.15774s0065, Bostr.15774s0069, Bostr.15774s0073, Bostr.15774s0096,
Bostr.15774s0098, Bostr.15774s0099, Bostr.15774s0102, Bostr.15774s0103, Bostr.15774s0104, Bostr.15774s0114, Bostr.15774s0121, Bostr.15774s0132, Bostr.15774s0133, Bostr.15774s0138, Bostr.15774s0139, Bostr.15774s0140, Bostr.15774s0144, Bostr.15774s0152, Bostr.15774s0163, Bostr.15774s0170, Bostr.15774s0174, Bostr.15774s0178, Bostr.15774s0182, Bostr.15774s0216, Bostr.15774s0217, Bostr.15774s0218, Bostr.15774s0220, Bostr.15774s0222, Bostr.15774s0225,
Bostr.15774s0226, Bostr.15774s0230, Bostr.15774s0234, Bostr.15774s0235, Bostr.15774s0236, Bostr.15774s0249, Bostr.15774s0257, Bostr.15774s0265, Bostr.15774s0266, Bostr.15774s0267, Bostr.15774s0268, Bostr.15774s0281, Bostr.15774s0289, Bostr.15774s0295, Bostr.15774s0296, Bostr.15774s0299, Bostr.15774s0300, Bostr.15774s0301, Bostr.15774s0305, Bostr.15774s0308, Bostr.15774s0323, Bostr.15774s0327, Bostr.15774s0329, Bostr.15774s0346, Bostr.15774s0351,
Bostr.15860s0006, Bostr.16074s0001, Bostr.16335s0001, Bostr.16335s0002, Bostr.16335s0003, Bostr.16335s0010, Bostr.16335s0011, Bostr.16335s0015, Bostr.16335s0017, Bostr.16335s0026, Bostr.16335s0027, Bostr.16335s0030, Bostr.16335s0031, Bostr.16335s0037, Bostr.16335s0039, Bostr.16335s0040, Bostr.16335s0044, Bostr.16335s0050, Bostr.16335s0054, Bostr.16335s0057, Bostr.16335s0068, Bostr.16335s0075, Bostr.16335s0081, Bostr.16335s0085, Bostr.17016s0001,
Bostr.17016s0007, Bostr.17016s0021, Bostr.17402s0002, Bostr.17463s0002, Bostr.17584s0006, Bostr.17584s0009, Bostr.17584s0010, Bostr.17584s0013, Bostr.1774s0015, Bostr.1774s0017, Bostr.1774s0019, Bostr.1774s0020, Bostr.1774s0024, Bostr.1774s0026, Bostr.1774s0031, Bostr.1774s0032, Bostr.1774s0040, Bostr.1774s0041, Bostr.17775s0007, Bostr.17775s0014, Bostr.17775s0015, Bostr.17775s0019, Bostr.17775s0026, Bostr.17775s0031, Bostr.17775s0032,
Bostr.17775s0034, Bostr.18115s0001, Bostr.18308s0001, Bostr.18351s0001, Bostr.18351s0004, Bostr.18351s0005, Bostr.18351s0006, Bostr.18351s0011, Bostr.18351s0012, Bostr.18351s0013, Bostr.18351s0018, Bostr.18351s0019, Bostr.18351s0024, Bostr.18351s0032, Bostr.18351s0039, Bostr.18351s0040, Bostr.18351s0045, Bostr.18351s0055, Bostr.18351s0060, Bostr.18351s0062, Bostr.18351s0063, Bostr.18351s0066, Bostr.18351s0070, Bostr.18351s0071, Bostr.18351s0080,
Bostr.18351s0087, Bostr.18351s0089, Bostr.18351s0091, Bostr.18351s0095, Bostr.18351s0103, Bostr.18351s0105, Bostr.18351s0110, Bostr.18351s0121, Bostr.18351s0122, Bostr.18351s0132, Bostr.18351s0135, Bostr.18351s0137, Bostr.18351s0140, Bostr.18351s0148, Bostr.18351s0171, Bostr.18351s0178, Bostr.18351s0182, Bostr.18351s0183, Bostr.18351s0188, Bostr.18351s0189, Bostr.18351s0192, Bostr.18351s0200, Bostr.18351s0203, Bostr.18351s0205, Bostr.18351s0207,
Bostr.18351s0209, Bostr.18351s0215, Bostr.18351s0221, Bostr.18351s0223, Bostr.18351s0225, Bostr.18351s0226, Bostr.18351s0233, Bostr.18351s0238, Bostr.18351s0242, Bostr.18351s0245, Bostr.18351s0249, Bostr.18351s0253, Bostr.18351s0255, Bostr.18351s0256, Bostr.18351s0259, Bostr.18351s0260, Bostr.18351s0273, Bostr.18351s0277, Bostr.18351s0279, Bostr.18351s0281, Bostr.18351s0283, Bostr.18351s0285, Bostr.18351s0286, Bostr.18351s0289, Bostr.18351s0292,
Bostr.18351s0293, Bostr.18351s0301, Bostr.18351s0307, Bostr.18351s0309, Bostr.18351s0330, Bostr.18351s0333, Bostr.18351s0338, Bostr.18351s0353, Bostr.18351s0358, Bostr.18351s0359, Bostr.18351s0360, Bostr.18351s0373, Bostr.18351s0375, Bostr.18351s0381, Bostr.18351s0386, Bostr.18351s0387, Bostr.18351s0395, Bostr.18351s0400, Bostr.18351s0404, Bostr.18351s0405, Bostr.18351s0408, Bostr.18351s0411, Bostr.18351s0414, Bostr.18351s0443, Bostr.18473s0009,
Bostr.18473s0016, Bostr.18473s0018, Bostr.18473s0021, Bostr.18473s0023, Bostr.18473s0033, Bostr.18473s0039, Bostr.18473s0045, Bostr.18473s0055, Bostr.18473s0057, Bostr.18473s0061, Bostr.18473s0064, Bostr.18473s0065, Bostr.18473s0066, Bostr.18473s0076, Bostr.18473s0078, Bostr.18473s0082, Bostr.18473s0088, Bostr.18473s0089, Bostr.18473s0090, Bostr.18473s0099, Bostr.18473s0102, Bostr.18473s0106, Bostr.18473s0114, Bostr.18473s0120, Bostr.18473s0125,
Bostr.18473s0126, Bostr.18473s0128, Bostr.18473s0131, Bostr.18473s0134, Bostr.18473s0144, Bostr.18473s0147, Bostr.18473s0149, Bostr.18473s0152, Bostr.18473s0155, Bostr.18473s0162, Bostr.18473s0168, Bostr.18473s0172, Bostr.18473s0178, Bostr.18473s0180, Bostr.18473s0182, Bostr.18473s0188, Bostr.18473s0193, Bostr.18473s0198, Bostr.18473s0200, Bostr.18473s0207, Bostr.18473s0210, Bostr.18473s0213, Bostr.18473s0216, Bostr.18473s0229, Bostr.18473s0235,
Bostr.18473s0246, Bostr.18473s0247, Bostr.18473s0248, Bostr.18473s0260, Bostr.18473s0261, Bostr.18473s0266, Bostr.18473s0267, Bostr.18473s0268, Bostr.18473s0272, Bostr.18473s0275, Bostr.18473s0279, Bostr.18473s0282, Bostr.18473s0297, Bostr.18473s0301, Bostr.18473s0305, Bostr.18473s0309, Bostr.18473s0311, Bostr.18473s0312, Bostr.18473s0313, Bostr.18473s0316, Bostr.18473s0317, Bostr.18473s0319, Bostr.18473s0321, Bostr.18473s0322, Bostr.18473s0329,
Bostr.18473s0334, Bostr.18473s0335, Bostr.18473s0339, Bostr.18473s0342, Bostr.18473s0369, Bostr.18473s0370, Bostr.18473s0374, Bostr.18473s0376, Bostr.18473s0386, Bostr.18473s0396, Bostr.18813s0001, Bostr.18813s0002, Bostr.18975s0001, Bostr.19001s0001, Bostr.19046s0004, Bostr.19046s0018, Bostr.19046s0020, Bostr.19046s0022, Bostr.19046s0047, Bostr.19046s0055, Bostr.19046s0063, Bostr.19046s0071, Bostr.19046s0081, Bostr.19046s0087, Bostr.19046s0091,
Bostr.19046s0094, Bostr.19046s0097, Bostr.19046s0098, Bostr.19046s0099, Bostr.19046s0103, Bostr.19416s0001, Bostr.19416s0003, Bostr.19424s0010, Bostr.19424s0013, Bostr.19424s0014, Bostr.19424s0020, Bostr.19424s0024, Bostr.19424s0025, Bostr.19424s0057, Bostr.19424s0073, Bostr.19424s0076, Bostr.19424s0080, Bostr.19424s0083, Bostr.19424s0093, Bostr.19424s0094, Bostr.19424s0105, Bostr.19424s0106, Bostr.19424s0107, Bostr.19424s0112, Bostr.19424s0122,
Bostr.19424s0125, Bostr.19424s0128, Bostr.19424s0132, Bostr.19424s0139, Bostr.19424s0140, Bostr.19424s0142, Bostr.19424s0143, Bostr.19424s0154, Bostr.19424s0160, Bostr.19424s0162, Bostr.19424s0163, Bostr.19424s0164, Bostr.19424s0166, Bostr.19424s0174, Bostr.19424s0181, Bostr.19424s0182, Bostr.19424s0190, Bostr.19424s0207, Bostr.19424s0211, Bostr.19424s0215, Bostr.19424s0216, Bostr.19424s0222, Bostr.19424s0228, Bostr.19424s0231, Bostr.19424s0239,
Bostr.19424s0242, Bostr.19424s0248, Bostr.19424s0256, Bostr.19424s0257, Bostr.19424s0258, Bostr.19424s0266, Bostr.19424s0272, Bostr.19424s0274, Bostr.19424s0282, Bostr.19424s0291, Bostr.19424s0295, Bostr.19424s0299, Bostr.19424s0300, Bostr.19424s0322, Bostr.19424s0325, Bostr.19424s0326, Bostr.19424s0328, Bostr.19424s0337, Bostr.19424s0341, Bostr.19424s0342, Bostr.19424s0345, Bostr.19424s0351, Bostr.19424s0356, Bostr.19424s0359, Bostr.19424s0365,
Bostr.19424s0367, Bostr.19424s0370, Bostr.19424s0381, Bostr.19424s0383, Bostr.19424s0398, Bostr.19424s0409, Bostr.19424s0412, Bostr.19424s0413, Bostr.19424s0417, Bostr.19424s0421, Bostr.19424s0422, Bostr.19424s0423, Bostr.19424s0424, Bostr.19424s0440, Bostr.19424s0457, Bostr.19424s0462, Bostr.19424s0463, Bostr.19424s0466, Bostr.19424s0486, Bostr.19424s0490, Bostr.19424s0494, Bostr.19424s0510, Bostr.19424s0515, Bostr.19424s0516, Bostr.19424s0524,
Bostr.19424s0531, Bostr.19424s0533, Bostr.19424s0541, Bostr.19424s0546, Bostr.19424s0548, Bostr.19424s0549, Bostr.19424s0550, Bostr.19424s0551, Bostr.19424s0555, Bostr.19424s0557, Bostr.19424s0559, Bostr.19424s0564, Bostr.19424s0567, Bostr.19424s0569, Bostr.19424s0570, Bostr.19424s0574, Bostr.19424s0578, Bostr.19424s0579, Bostr.19424s0582, Bostr.19424s0598, Bostr.19424s0600, Bostr.19424s0602, Bostr.19424s0604, Bostr.19424s0610, Bostr.19424s0611,
Bostr.19424s0615, Bostr.19424s0616, Bostr.19424s0621, Bostr.19424s0623, Bostr.19424s0626, Bostr.19424s0628, Bostr.19424s0631, Bostr.19424s0643, Bostr.19424s0647, Bostr.19424s0649, Bostr.19424s0651, Bostr.19424s0653, Bostr.19424s0659, Bostr.19424s0666, Bostr.19424s0672, Bostr.19424s0673, Bostr.19424s0676, Bostr.19424s0679, Bostr.19424s0688, Bostr.19424s0690, Bostr.19424s0692, Bostr.19424s0701, Bostr.19424s0709, Bostr.19424s0715, Bostr.19424s0724,
Bostr.19424s0730, Bostr.19424s0739, Bostr.19424s0740, Bostr.19424s0744, Bostr.19424s0754, Bostr.19424s0755, Bostr.19424s0762, Bostr.19424s0763, Bostr.19424s0778, Bostr.19424s0785, Bostr.19424s0786, Bostr.19424s0790, Bostr.19424s0798, Bostr.19424s0800, Bostr.19424s0801, Bostr.19424s0803, Bostr.19424s0808, Bostr.19424s0811, Bostr.19424s0831, Bostr.19424s0832, Bostr.19424s0833, Bostr.19424s0839, Bostr.19424s0841, Bostr.19424s0848, Bostr.19424s0861,
Bostr.19424s0871, Bostr.19424s0872, Bostr.19424s0882, Bostr.19424s0883, Bostr.19424s0886, Bostr.19424s0896, Bostr.19424s0898, Bostr.19424s0899, Bostr.19424s0915, Bostr.19424s0920, Bostr.19424s0922, Bostr.19424s0926, Bostr.19424s0927, Bostr.19424s0930, Bostr.19424s0939, Bostr.19424s0951, Bostr.19424s0963, Bostr.19424s0964, Bostr.19424s0968, Bostr.19424s0969, Bostr.19424s0977, Bostr.19424s0978, Bostr.19424s0981, Bostr.19424s0990, Bostr.19424s0991,
Bostr.19424s1001, Bostr.19424s1003, Bostr.19424s1012, Bostr.19424s1024, Bostr.19424s1031, Bostr.19424s1032, Bostr.19424s1033, Bostr.19424s1034, Bostr.19424s1036, Bostr.19424s1038, Bostr.19424s1043, Bostr.19424s1044, Bostr.19424s1050, Bostr.19424s1051, Bostr.19424s1066, Bostr.19424s1069, Bostr.19424s1072, Bostr.19424s1073, Bostr.19424s1075, Bostr.19424s1079, Bostr.19424s1088, Bostr.19424s1090, Bostr.19424s1092, Bostr.19424s1100, Bostr.19424s1102,
Bostr.19424s1106, Bostr.19424s1116, Bostr.19424s1122, Bostr.19424s1123, Bostr.19424s1124, Bostr.19424s1127, Bostr.19424s1135, Bostr.19424s1136, Bostr.19424s1140, Bostr.19424s1148, Bostr.19424s1149, Bostr.19424s1156, Bostr.19424s1161, Bostr.19424s1162, Bostr.19427s0006, Bostr.19427s0011, Bostr.19427s0022, Bostr.19427s0027, Bostr.19427s0028, Bostr.19427s0032, Bostr.19427s0033, Bostr.19427s0034, Bostr.19427s0035, Bostr.19427s0040, Bostr.19427s0057,
Bostr.20012s0002, Bostr.20055s0005, Bostr.20055s0008, Bostr.20055s0009, Bostr.20055s0010, Bostr.20055s0014, Bostr.20055s0020, Bostr.20055s0021, Bostr.20055s0022, Bostr.20055s0026, Bostr.20055s0029, Bostr.20055s0037, Bostr.20055s0039, Bostr.20055s0042, Bostr.20055s0044, Bostr.20055s0048, Bostr.20055s0051, Bostr.20055s0052, Bostr.20055s0062, Bostr.20055s0063, Bostr.20055s0066, Bostr.20055s0070, Bostr.20055s0072, Bostr.20055s0073, Bostr.20055s0084,
Bostr.20055s0089, Bostr.20055s0103, Bostr.20129s0002, Bostr.20129s0010, Bostr.20129s0011, Bostr.20129s0021, Bostr.20129s0022, Bostr.20129s0027, Bostr.20129s0038, Bostr.20129s0041, Bostr.20129s0046, Bostr.20129s0061, Bostr.20129s0064, Bostr.20129s0069, Bostr.20129s0070, Bostr.20129s0085, Bostr.20129s0088, Bostr.20129s0089, Bostr.20129s0091, Bostr.20129s0092, Bostr.20129s0094, Bostr.20129s0095, Bostr.20129s0096, Bostr.20129s0105, Bostr.20129s0114,
Bostr.20129s0115, Bostr.20129s0120, Bostr.20129s0121, Bostr.20129s0127, Bostr.20129s0129, Bostr.20129s0132, Bostr.20129s0133, Bostr.20129s0150, Bostr.20129s0151, Bostr.20129s0153, Bostr.20129s0159, Bostr.20129s0161, Bostr.20129s0162, Bostr.20129s0164, Bostr.20129s0166, Bostr.20129s0169, Bostr.20129s0170, Bostr.20129s0173, Bostr.20129s0175, Bostr.20129s0181, Bostr.20129s0183, Bostr.20129s0185, Bostr.20129s0195, Bostr.20129s0196, Bostr.20129s0198,
Bostr.20129s0199, Bostr.20129s0202, Bostr.20129s0204, Bostr.20129s0206, Bostr.20129s0208, Bostr.20129s0211, Bostr.20129s0215, Bostr.20129s0223, Bostr.20129s0226, Bostr.20129s0227, Bostr.20129s0232, Bostr.20129s0242, Bostr.20129s0256, Bostr.20129s0257, Bostr.20129s0263, Bostr.20129s0266, Bostr.20129s0274, Bostr.20129s0277, Bostr.20129s0279, Bostr.20129s0285, Bostr.20129s0286, Bostr.20129s0291, Bostr.20129s0294, Bostr.20129s0305, Bostr.20129s0313,
Bostr.20129s0316, Bostr.20129s0318, Bostr.20129s0322, Bostr.20129s0328, Bostr.20129s0330, Bostr.20129s0345, Bostr.20129s0346, Bostr.20129s0362, Bostr.20129s0366, Bostr.20129s0372, Bostr.20129s0381, Bostr.20129s0382, Bostr.20129s0386, Bostr.20129s0400, Bostr.20129s0401, Bostr.20129s0402, Bostr.20129s0405, Bostr.20129s0408, Bostr.20129s0409, Bostr.20129s0410, Bostr.20129s0411, Bostr.20129s0419, Bostr.20129s0420, Bostr.20129s0421, Bostr.20129s0430,
Bostr.20129s0433, Bostr.20129s0434, Bostr.20129s0437, Bostr.20129s0438, Bostr.20129s0439, Bostr.20129s0440, Bostr.20129s0450, Bostr.20129s0453, Bostr.20129s0457, Bostr.20129s0467, Bostr.20129s0469, Bostr.20129s0473, Bostr.20129s0479, Bostr.20129s0486, Bostr.20129s0493, Bostr.20129s0495, Bostr.20129s0501, Bostr.20129s0505, Bostr.20129s0506, Bostr.20129s0512, Bostr.20129s0513, Bostr.20129s0516, Bostr.20129s0517, Bostr.20129s0518, Bostr.20129s0520,
Bostr.20129s0522, Bostr.20129s0530, Bostr.20129s0534, Bostr.20129s0537, Bostr.20129s0538, Bostr.20129s0541, Bostr.20175s0001, Bostr.2021s0008, Bostr.2021s0009, Bostr.2021s0010, Bostr.2021s0013, Bostr.2021s0015, Bostr.2021s0017, Bostr.2021s0033, Bostr.2021s0035, Bostr.2021s0039, Bostr.2021s0043, Bostr.2021s0057, Bostr.2021s0061, Bostr.2021s0062, Bostr.2021s0063, Bostr.2021s0070, Bostr.2021s0072, Bostr.2021s0073, Bostr.2021s0074,
Bostr.2021s0075, Bostr.2021s0076, Bostr.2021s0081, Bostr.2021s0083, Bostr.2021s0089, Bostr.2021s0090, Bostr.2021s0095, Bostr.2021s0100, Bostr.2021s0103, Bostr.2021s0107, Bostr.2021s0111, Bostr.2021s0113, Bostr.2021s0115, Bostr.2021s0124, Bostr.2021s0126, Bostr.2021s0129, Bostr.2021s0132, Bostr.20332s0001, Bostr.20505s0007, Bostr.20505s0012, Bostr.20505s0015, Bostr.20505s0016, Bostr.20505s0024, Bostr.20505s0033, Bostr.20505s0037,
Bostr.20505s0038, Bostr.20505s0039, Bostr.20505s0044, Bostr.20505s0045, Bostr.20505s0057, Bostr.20505s0058, Bostr.20505s0059, Bostr.20505s0060, Bostr.20505s0063, Bostr.20505s0064, Bostr.20505s0076, Bostr.20505s0087, Bostr.20505s0088, Bostr.20505s0090, Bostr.20505s0092, Bostr.20505s0097, Bostr.20505s0098, Bostr.20505s0102, Bostr.20505s0106, Bostr.20505s0113, Bostr.20505s0115, Bostr.20505s0116, Bostr.20505s0119, Bostr.20505s0120, Bostr.20505s0135,
Bostr.20505s0143, Bostr.20505s0144, Bostr.20505s0150, Bostr.20505s0152, Bostr.20505s0154, Bostr.20505s0161, Bostr.20505s0166, Bostr.20505s0171, Bostr.20505s0174, Bostr.20505s0175, Bostr.20505s0177, Bostr.20505s0185, Bostr.20505s0191, Bostr.20903s0005, Bostr.20903s0006, Bostr.20903s0018, Bostr.20903s0023, Bostr.20903s0024, Bostr.20903s0035, Bostr.20903s0039, Bostr.20903s0040, Bostr.20903s0045, Bostr.20903s0046, Bostr.20903s0049, Bostr.20903s0055,
Bostr.20903s0056, Bostr.20903s0060, Bostr.20903s0063, Bostr.20903s0064, Bostr.20903s0077, Bostr.20903s0081, Bostr.20903s0086, Bostr.20903s0092, Bostr.20903s0103, Bostr.20903s0104, Bostr.20903s0107, Bostr.20903s0108, Bostr.20903s0117, Bostr.20903s0124, Bostr.20903s0140, Bostr.20903s0141, Bostr.20903s0142, Bostr.20903s0143, Bostr.20903s0144, Bostr.20903s0150, Bostr.20903s0152, Bostr.20903s0156, Bostr.20903s0157, Bostr.20903s0160, Bostr.20903s0161,
Bostr.20903s0162, Bostr.20903s0171, Bostr.20903s0174, Bostr.20903s0182, Bostr.20903s0188, Bostr.20903s0190, Bostr.20903s0201, Bostr.20903s0204, Bostr.20910s0008, Bostr.20910s0010, Bostr.20910s0015, Bostr.20910s0016, Bostr.20968s0003, Bostr.21132s0010, Bostr.21132s0016, Bostr.21132s0017, Bostr.2128s0005, Bostr.2128s0007, Bostr.2128s0013, Bostr.2128s0029, Bostr.2128s0030, Bostr.2128s0032, Bostr.2128s0044, Bostr.2128s0047, Bostr.2128s0049,
Bostr.2128s0050, Bostr.2128s0053, Bostr.2128s0060, Bostr.2128s0063, Bostr.2128s0064, Bostr.2128s0066, Bostr.2128s0074, Bostr.2128s0078, Bostr.2128s0088, Bostr.2128s0091, Bostr.2128s0096, Bostr.2128s0097, Bostr.2128s0098, Bostr.2128s0102, Bostr.2128s0112, Bostr.2128s0118, Bostr.2128s0119, Bostr.2128s0120, Bostr.2128s0124, Bostr.2128s0125, Bostr.2128s0126, Bostr.2128s0130, Bostr.2128s0136, Bostr.2128s0137, Bostr.2128s0138,
Bostr.2128s0145, Bostr.2128s0168, Bostr.2128s0169, Bostr.2128s0170, Bostr.2128s0173, Bostr.21424s0001, Bostr.21554s0003, Bostr.21554s0005, Bostr.21554s0006, Bostr.21554s0010, Bostr.21554s0013, Bostr.21554s0015, Bostr.21713s0001, Bostr.21942s0002, Bostr.21942s0003, Bostr.21942s0004, Bostr.21942s0008, Bostr.21942s0009, Bostr.21942s0013, Bostr.21942s0014, Bostr.2199s0002, Bostr.2199s0003, Bostr.2199s0005, Bostr.2199s0012, Bostr.2199s0015,
Bostr.2199s0016, Bostr.2199s0027, Bostr.2199s0034, Bostr.2199s0035, Bostr.2199s0040, Bostr.2199s0048, Bostr.22157s0002, Bostr.22157s0006, Bostr.22157s0009, Bostr.22157s0016, Bostr.22157s0018, Bostr.22157s0020, Bostr.22157s0025, Bostr.22157s0028, Bostr.22157s0044, Bostr.22157s0050, Bostr.22157s0057, Bostr.22157s0079, Bostr.22157s0087, Bostr.22157s0088, Bostr.22157s0094, Bostr.22157s0097, Bostr.22157s0103, Bostr.22157s0105, Bostr.22157s0112,
Bostr.22157s0118, Bostr.22157s0126, Bostr.22157s0131, Bostr.22157s0132, Bostr.22157s0136, Bostr.22157s0145, Bostr.22157s0146, Bostr.22157s0156, Bostr.22157s0162, Bostr.22157s0166, Bostr.22157s0168, Bostr.22157s0171, Bostr.22157s0176, Bostr.22216s0001, Bostr.22252s0001, Bostr.22252s0003, Bostr.22252s0005, Bostr.22252s0011, Bostr.22252s0012, Bostr.22252s0014, Bostr.22252s0018, Bostr.22252s0019, Bostr.22252s0020, Bostr.22252s0034, Bostr.22252s0035,
Bostr.22252s0037, Bostr.22252s0047, Bostr.22252s0048, Bostr.22252s0049, Bostr.22252s0052, Bostr.22252s0063, Bostr.22252s0065, Bostr.22252s0067, Bostr.22252s0069, Bostr.22252s0074, Bostr.22252s0076, Bostr.22252s0082, Bostr.22252s0088, Bostr.22252s0097, Bostr.22252s0103, Bostr.22252s0104, Bostr.22252s0109, Bostr.22252s0110, Bostr.22252s0112, Bostr.22252s0116, Bostr.22252s0132, Bostr.22252s0133, Bostr.22252s0135, Bostr.22252s0136, Bostr.22252s0137,
Bostr.22252s0138, Bostr.22252s0144, Bostr.22252s0153, Bostr.22252s0154, Bostr.22252s0158, Bostr.22252s0159, Bostr.22252s0160, Bostr.22252s0161, Bostr.22252s0162, Bostr.22252s0165, Bostr.22252s0166, Bostr.22252s0176, Bostr.22252s0195, Bostr.22252s0200, Bostr.22252s0205, Bostr.22252s0209, Bostr.22252s0211, Bostr.22252s0215, Bostr.22252s0219, Bostr.22252s0222, Bostr.22252s0228, Bostr.22252s0231, Bostr.22252s0232, Bostr.22252s0241, Bostr.22252s0242,
Bostr.22252s0245, Bostr.22252s0247, Bostr.22252s0260, Bostr.22252s0261, Bostr.22252s0273, Bostr.22252s0277, Bostr.22252s0282, Bostr.22252s0287, Bostr.22252s0294, Bostr.22252s0295, Bostr.22252s0312, Bostr.22252s0317, Bostr.22252s0318, Bostr.22252s0326, Bostr.22252s0327, Bostr.22252s0328, Bostr.22252s0329, Bostr.22252s0334, Bostr.22252s0336, Bostr.22252s0348, Bostr.22252s0350, Bostr.22252s0358, Bostr.22252s0359, Bostr.22252s0361, Bostr.22252s0367,
Bostr.22252s0368, Bostr.22252s0372, Bostr.22252s0374, Bostr.22252s0375, Bostr.22252s0376, Bostr.22495s0006, Bostr.22495s0008, Bostr.22545s0001, Bostr.22685s0009, Bostr.23151s0001, Bostr.23151s0002, Bostr.23794s0001, Bostr.23794s0011, Bostr.23794s0025, Bostr.23794s0035, Bostr.23794s0036, Bostr.23794s0043, Bostr.23794s0044, Bostr.23794s0046, Bostr.23794s0047, Bostr.23794s0048, Bostr.23794s0049, Bostr.23794s0050, Bostr.23794s0054, Bostr.23794s0056,
Bostr.23794s0065, Bostr.23794s0067, Bostr.23794s0079, Bostr.23794s0083, Bostr.23794s0084, Bostr.23794s0085, Bostr.23794s0088, Bostr.23794s0092, Bostr.23794s0094, Bostr.23794s0097, Bostr.23794s0098, Bostr.23794s0102, Bostr.23794s0104, Bostr.23794s0119, Bostr.23794s0125, Bostr.23794s0126, Bostr.23794s0130, Bostr.23794s0134, Bostr.23794s0135, Bostr.23794s0143, Bostr.23794s0144, Bostr.23794s0155, Bostr.23794s0156, Bostr.23794s0163, Bostr.23794s0167,
Bostr.23794s0171, Bostr.23794s0173, Bostr.23794s0177, Bostr.23794s0178, Bostr.23794s0196, Bostr.23794s0201, Bostr.23794s0204, Bostr.23794s0205, Bostr.23794s0210, Bostr.23794s0212, Bostr.23794s0218, Bostr.23794s0221, Bostr.23794s0223, Bostr.23794s0228, Bostr.23794s0233, Bostr.23794s0234, Bostr.23794s0238, Bostr.23794s0243, Bostr.23794s0250, Bostr.23794s0254, Bostr.23794s0261, Bostr.23794s0276, Bostr.23794s0278, Bostr.23794s0279, Bostr.23794s0282,
Bostr.23794s0286, Bostr.23794s0287, Bostr.23794s0292, Bostr.23794s0295, Bostr.23794s0299, Bostr.23794s0304, Bostr.23794s0309, Bostr.23794s0312, Bostr.23794s0316, Bostr.23794s0317, Bostr.23794s0328, Bostr.23794s0329, Bostr.23794s0334, Bostr.23794s0335, Bostr.23794s0342, Bostr.23794s0343, Bostr.23794s0347, Bostr.23794s0351, Bostr.23794s0354, Bostr.23794s0356, Bostr.23794s0359, Bostr.23794s0360, Bostr.23794s0369, Bostr.23794s0373, Bostr.23794s0376,
Bostr.23794s0379, Bostr.23794s0383, Bostr.23794s0386, Bostr.23794s0399, Bostr.23794s0402, Bostr.23794s0408, Bostr.23794s0409, Bostr.23794s0411, Bostr.23794s0415, Bostr.23794s0418, Bostr.23794s0422, Bostr.23794s0423, Bostr.23794s0438, Bostr.23794s0441, Bostr.23794s0443, Bostr.23794s0452, Bostr.23794s0453, Bostr.23794s0456, Bostr.23794s0462, Bostr.23794s0467, Bostr.23794s0485, Bostr.23794s0492, Bostr.23794s0493, Bostr.23794s0496, Bostr.23794s0501,
Bostr.23794s0502, Bostr.23794s0503, Bostr.23794s0508, Bostr.23794s0514, Bostr.23794s0517, Bostr.23794s0524, Bostr.23794s0525, Bostr.23794s0529, Bostr.23794s0540, Bostr.23794s0545, Bostr.23794s0547, Bostr.23794s0553, Bostr.23794s0565, Bostr.23794s0567, Bostr.23794s0572, Bostr.23794s0578, Bostr.23794s0584, Bostr.23794s0585, Bostr.23794s0592, Bostr.23794s0596, Bostr.23794s0600, Bostr.23794s0624, Bostr.23794s0627, Bostr.23794s0631, Bostr.23794s0635,
Bostr.23794s0637, Bostr.23794s0641, Bostr.23794s0643, Bostr.23794s0647, Bostr.23794s0649, Bostr.23794s0662, Bostr.23794s0664, Bostr.23794s0665, Bostr.23794s0666, Bostr.23794s0667, Bostr.23794s0668, Bostr.23794s0669, Bostr.23794s0670, Bostr.23794s0672, Bostr.23794s0680, Bostr.23794s0684, Bostr.23794s0689, Bostr.23794s0696, Bostr.23794s0700, Bostr.23794s0705, Bostr.23794s0709, Bostr.23794s0722, Bostr.23794s0730, Bostr.23794s0732, Bostr.23794s0734,
Bostr.23794s0738, Bostr.23794s0740, Bostr.23794s0743, Bostr.23794s0748, Bostr.23794s0749, Bostr.23794s0750, Bostr.23794s0752, Bostr.23794s0753, Bostr.23794s0760, Bostr.23794s0766, Bostr.23794s0767, Bostr.23794s0769, Bostr.23794s0772, Bostr.23794s0777, Bostr.23794s0786, Bostr.23794s0788, Bostr.23794s0797, Bostr.23794s0801, Bostr.23794s0802, Bostr.23794s0805, Bostr.23794s0808, Bostr.23794s0814, Bostr.23794s0822, Bostr.23794s0831, Bostr.23794s0832,
Bostr.23794s0834, Bostr.23794s0835, Bostr.23794s0838, Bostr.23794s0844, Bostr.23794s0845, Bostr.23794s0849, Bostr.23794s0850, Bostr.23794s0877, Bostr.2385s0002, Bostr.2392s0013, Bostr.2392s0014, Bostr.2392s0016, Bostr.2392s0019, Bostr.2392s0022, Bostr.2392s0031, Bostr.2392s0034, Bostr.2392s0038, Bostr.2392s0039, Bostr.2392s0041, Bostr.2392s0042, Bostr.2392s0045, Bostr.2392s0046, Bostr.2392s0053, Bostr.2392s0054, Bostr.2392s0055,
Bostr.23997s0001, Bostr.23997s0005, Bostr.23997s0013, Bostr.23997s0018, Bostr.24145s0001, Bostr.24281s0001, Bostr.24340s0009, Bostr.24340s0011, Bostr.24340s0012, Bostr.24340s0014, Bostr.24340s0019, Bostr.24399s0004, Bostr.24399s0007, Bostr.24399s0012, Bostr.24399s0018, Bostr.24399s0027, Bostr.24399s0028, Bostr.24399s0029, Bostr.24399s0033, Bostr.24399s0035, Bostr.24399s0037, Bostr.24399s0040, Bostr.24399s0043, Bostr.24399s0044, Bostr.24399s0045,
Bostr.24399s0051, Bostr.24399s0057, Bostr.24399s0061, Bostr.24399s0077, Bostr.24513s0005, Bostr.24513s0007, Bostr.24513s0008, Bostr.24513s0011, Bostr.24513s0013, Bostr.24513s0018, Bostr.24513s0026, Bostr.24513s0040, Bostr.24513s0044, Bostr.24513s0045, Bostr.24513s0047, Bostr.24513s0048, Bostr.24513s0051, Bostr.24513s0053, Bostr.24513s0059, Bostr.24513s0060, Bostr.24513s0062, Bostr.24513s0079, Bostr.24513s0080, Bostr.24513s0086, Bostr.24513s0093,
Bostr.24513s0098, Bostr.24513s0099, Bostr.24513s0100, Bostr.24513s0101, Bostr.24513s0114, Bostr.24513s0116, Bostr.24513s0118, Bostr.24513s0120, Bostr.24513s0131, Bostr.24513s0132, Bostr.24513s0136, Bostr.24513s0138, Bostr.24513s0142, Bostr.24513s0145, Bostr.24513s0147, Bostr.24513s0148, Bostr.24513s0149, Bostr.24513s0150, Bostr.24513s0151, Bostr.24513s0152, Bostr.24513s0153, Bostr.24513s0162, Bostr.24513s0163, Bostr.24513s0167, Bostr.24513s0168,
Bostr.24513s0177, Bostr.24513s0178, Bostr.24513s0179, Bostr.24513s0181, Bostr.24513s0184, Bostr.24513s0186, Bostr.24513s0191, Bostr.24513s0195, Bostr.24513s0203, Bostr.24513s0209, Bostr.24513s0215, Bostr.24513s0224, Bostr.25219s0004, Bostr.25219s0015, Bostr.25219s0022, Bostr.25219s0031, Bostr.25219s0032, Bostr.25219s0039, Bostr.25219s0044, Bostr.25219s0046, Bostr.25219s0052, Bostr.25219s0054, Bostr.25219s0057, Bostr.25219s0058, Bostr.25219s0060,
Bostr.25219s0064, Bostr.25219s0073, Bostr.25219s0086, Bostr.25219s0090, Bostr.25219s0096, Bostr.25219s0097, Bostr.25219s0103, Bostr.25219s0114, Bostr.25219s0115, Bostr.25219s0117, Bostr.25219s0129, Bostr.25219s0130, Bostr.25219s0135, Bostr.25219s0144, Bostr.25219s0145, Bostr.25219s0146, Bostr.25219s0147, Bostr.25219s0172, Bostr.25219s0185, Bostr.25219s0189, Bostr.25219s0201, Bostr.25219s0202, Bostr.25219s0206, Bostr.25219s0208, Bostr.25219s0213,
Bostr.25219s0222, Bostr.25219s0227, Bostr.25219s0233, Bostr.25219s0235, Bostr.25219s0238, Bostr.25219s0239, Bostr.25219s0243, Bostr.25219s0252, Bostr.25219s0256, Bostr.25219s0260, Bostr.25219s0265, Bostr.25219s0269, Bostr.25219s0274, Bostr.25219s0282, Bostr.25219s0284, Bostr.25219s0290, Bostr.25219s0292, Bostr.25219s0293, Bostr.25219s0297, Bostr.25219s0303, Bostr.25219s0316, Bostr.25219s0322, Bostr.25219s0325, Bostr.25219s0337, Bostr.25219s0339

Regulon: Bostr.0697s0149 targets
